Pyruvate fermentation to lactate in Aphidius gifuensis

Class: Fermentation. Proteins placed by automatic annotation (unreviewed entries).

Sub-pathway: (S)-lactate from pyruvate
Step 1 of 1: L-lactate dehydrogenase (EC 1.1.1.27). Genes: HCN44_000979 (A0A834XKF7), HCN44_000978 (A0A834XNE6)
  (S)-lactate + NAD(+) = pyruvate + NADH + H(+) [RHEA:23444]
